Organism: Candidatus Entotheonella gemina. Proteins placed by automatic annotation (unreviewed entries).

Member: trehalose-phosphatase (EC 3.1.3.12). Genes: ETSY2_33540 (W4LZR3)
  alpha,alpha-trehalose 6-phosphate + H2O = alpha,alpha-trehalose + phosphate [RHEA:23420]

Pathway: trehalose biosynthesis (glycan biosynthesis) in Candidatus Entotheonella gemina.
